# Amino acid metabolism > biosynthesis > glutamate family > glutamate-derived amino acids > ornithine

Organism: Phyllostachys edulis
Source: MapMan bin assignment (PLAZA 5.0)

Amino acid metabolism > biosynthesis > glutamate family > glutamate-derived amino acids > ornithine > N-acetylglutamate synthase (3):
PH02Gene35393 PH02Gene13301 PH02Gene42987

Amino acid metabolism > biosynthesis > glutamate family > glutamate-derived amino acids > ornithine > N-acetylglutamate kinase (3):
PH02Gene01974, PH02Gene28542, PH02Gene42682

Amino acid metabolism > biosynthesis > glutamate family > glutamate-derived amino acids > ornithine > N-acetylglutamate-5-phosphate reductase (3):
PH02Gene38706 PH02Gene38491 PH02Gene33068

Amino acid metabolism > biosynthesis > glutamate family > glutamate-derived amino acids > ornithine > N2-acetylornithine aminotransferase (1):
PH02Gene04357

Amino acid metabolism > biosynthesis > glutamate family > glutamate-derived amino acids > ornithine > N2-acetylornithine:glutamate acetyltransferase (2):
- PH02Gene00149
- PH02Gene18573

Amino acid metabolism > biosynthesis > glutamate family > glutamate-derived amino acids > ornithine > N2-acetylornithine deacetylase (3):
PH02Gene03820, PH02Gene24223, PH02Gene50725

Identifier: 4.1.1.1.1
Parent bin: Amino acid metabolism > biosynthesis > glutamate family > glutamate-derived amino acids
Child terms with annotated genes: Amino acid metabolism > biosynthesis > glutamate family > glutamate-derived amino acids > ornithine > N-acetylglutamate synthase (3); Amino acid metabolism > biosynthesis > glutamate family > glutamate-derived amino acids > ornithine > N-acetylglutamate kinase (3); Amino acid metabolism > biosynthesis > glutamate family > glutamate-derived amino acids > ornithine > N-acetylglutamate-5-phosphate reductase (3); Amino acid metabolism > biosynthesis > glutamate family > glutamate-derived amino acids > ornithine > N2-acetylornithine aminotransferase (1); Amino acid metabolism > biosynthesis > glutamate family > glutamate-derived amino acids > ornithine > N2-acetylornithine:glutamate acetyltransferase (2); Amino acid metabolism > biosynthesis > glutamate family > glutamate-derived amino acids > ornithine > N2-acetylornithine deacetylase (3)
